489189 targets
Arabidopsis lyrata, PlantRegMap

Method: promoter scan with the factor's binding motif, no further support

Genes with the motif in their promoter (369):
312053, 312224, 313369, 314206, 314794, 314892, 315745, 316712, 318977, 319343, 319381, 319832, 320571, 320708, 322168, 322382, 323436, 324657, 325212, 326599, 328155, 328625, 329352, 330549, 330673,
333932, 334871, 335795, 340509, 341309, 342068, 342687, 342776, 342831, 343052, 344088, 344169, 345468, 346013, 347008, 347712, 348712, 348779, 349267, 349378, 352092, 352548, 352687, 353562, 354992,
355779, 355832, 356885, 357101, 358858, 359121, 359368, 359589, 470079, 470152, 470386, 470966, 471087, 471163, 471171, 471542, 471555, 471669, 472063, 472130, 472260, 472310, 472406, 472906, 472924,
473051, 473065, 473169, 473170, 473224, 473593, 473664, 474096, 474271, 474806, 474950, 475008, 475064, 475162, 475237, 475736, 476226, 476652, 476758, 476988, 477038, 477244, 477351, 477375, 477396,
477490, 477531, 477952, 477964, 478212, 478296, 478326, 478575, 478590, 478591, 478628, 478848, 479007, 479149, 479152, 479531, 479868, 480192, 480586, 480590, 480636, 480637, 480858, 481168, 481294,
481314, 481377, 481434, 481571, 481640, 481882, 481966, 482168, 482182, 482394, 482608, 483032, 483376, 483444, 483568, 483950, 484026, 484562, 484897, 484900, 484902, 485035, 485507, 485528, 485660,
485786, 485801, 485852, 486060, 486074, 486240, 486413, 486833, 487077, 487467, 487479, 487613, 487616, 487625, 487778, 487837, 488005, 488011, 488158, 488326, 488799, 488814, 488913, 489019, 489025,
489282, 489289, 489701, 490140, 490155, 490753, 491066, 491190, 491213, 491591, 491654, 491906, 491921, 492139, 492153, 492259, 492327, 492523, 493143, 493634, 493781, 493880, 493891, 494258, 494340,
494534, 494606, 494650, 495014, 495036, 495585, 495716, 495790, 495829, 495959, 496014, 496030, 496088, 496089, 496103, 496497, 496519, 496694, 496840, 496846, 497147, 497239, 497293, 497299, 887478,
887641, 887734, 887758, 887894, 888142, 888198, 888244, 890114, 891380, 893922, 894583, 894626, 894965, 896727, 896947, 897037, 897462, 898260, 898576, 898746, 900382, 903316, 903317, 903921, 905514,
905516, 905519, 905520, 905521, 905525, 905526, 905735, 906766, 907997, 909563, 909883, 910083, 910368, 911263, 911863, 911875, 911929, 912460, 912905, 913669, 914792, 915002, 915804, 916168, 917300,
917545, 917565, 918702, 918918, 920338, 920750, 921065, 921217, 921418, 921631, 921733, 921902, 922403, 922436, 922976, 923061, 923386, 923433, 924122, 924152, 924173, 925128, 926295, 926580, 927178,
927927, 928873, 929218, 929227, 929919, 929969, 930449, 930499, 930655, 930838, 931062, 931243, 932703, 934404, 934539, 934672, 935069, 935233, 935287, 935757, 935835, 935945, 936415, 936475, 936577,
936616, 936873, 936884, 937263, 937361, 937387, 937918, 938054, 938200, 938718, 938721, 939035, 939308, 939759, 940017, 940600, 940654, 941831, 942505, 942611, 942732, 942741, 943434, 944399, 944668,
944690, 944827, 945184, 945414, 946494, 947396, 947423, 947578, 948026, 949036, 949060, 949118, 950101, 950416, 950692, 951175, 951204, 952037, 952614
